Glyoxylate and dicarboxylate metabolism - Candidatus Arsenophonus lipoptenae
KEGG pathway asy00630
Organism: Candidatus Arsenophonus lipoptenae (Prokaryotes > Bacteria > Enterobacteria > Arsenophonus)
Genes are placed on KEGG's reference pathway by orthology. The organism may not use every step.
Only part of this genome's gene assignments is listed here.
Class: Metabolism > Carbohydrate metabolism

[Reactions]
- Glycine => L-Serine. 5,10-Methylenetetrahydrofolate + Glycine + H2O <=> Tetrahydrofolate + L-Serine (R00945, EC 2.1.2.1). Catalysed by glycine hydroxymethyltransferase: glyA (AUT07_00494).
- Glycine => Ammonia. Glycine + Tetrahydrofolate + NAD+ <=> 5,10-Methylenetetrahydrofolate + Ammonia + CO2 + NADH + H+ (R01221, EC 1.4.1.27). Catalysed by dihydrolipoyl dehydrogenase: lpdA (AUT07_00151).
- (S)-Malate <=> Oxaloacetate. (S)-Malate + NAD+ <=> Oxaloacetate + NADH + H+ (R00342, EC 1.1.1.37). Catalysed by malate dehydrogenase: mdh (AUT07_00614).
